Molybdopterin biosynthesis in Cohaesibacter celericrescens

Class: Cofactor biosynthesis. Proteins placed by automatic annotation (unreviewed entries).

Member: molybdopterin synthase (EC 2.8.1.12). Genes: C0081_02645 (A0A2N5XXA9)
  2 [molybdopterin-synthase sulfur-carrier protein]-C-terminal-Gly-aminoethanethioate + cyclic pyranopterin phosphate + H2O = molybdopterin + 2 [molybdopterin-synthase sulfur-carrier protein]-C-terminal Gly-Gly + 2 H(+) [RHEA:26333]
Member: molybdopterin molybdotransferase (EC 2.10.1.1). Genes: C0081_08270 (A0A2N5XS57), C0081_09595 (A0A2N5XSY0)
  adenylyl-molybdopterin + molybdate = Mo-molybdopterin + AMP + H(+) [RHEA:35047]
Member: GTP 3',8-cyclase (EC 4.1.99.22). Genes: moaA (C0081_11935, A0A2N5XQP9)
  GTP + AH2 + S-adenosyl-L-methionine = (8S)-3',8-cyclo-7,8-dihydroguanosine 5'-triphosphate + 5'-deoxyadenosine + L-methionine + A + H(+) [RHEA:49576]
Member: cyclic pyranopterin monophosphate synthase (EC 4.6.1.17). Genes: moaC (C0081_09600, A0A2N5XT17)
  (8S)-3',8-cyclo-7,8-dihydroguanosine 5'-triphosphate = cyclic pyranopterin phosphate + diphosphate [RHEA:49580]
Other members. Genes: moaB (C0081_22720, A0A2N5XKT2)
